S-adenosyl-L-methionine biosynthesis in Baudoinia panamericana UAMH 10762

Class: Amino-acid biosynthesis. Proteins placed by automatic annotation (unreviewed entries).

Sub-pathway: S-adenosyl-L-methionine from L-methionine
Step 1 of 1: methionine adenosyltransferase (EC 2.5.1.6). Genes: BAUCODRAFT_576842 (M2MVN2)
  L-methionine + ATP + H2O = S-adenosyl-L-methionine + phosphate + diphosphate [RHEA:21080]
